Sulfur metabolism - Janibacter zhaoxuefangae G56
KEGG pathway jza00920
Organism: Janibacter zhaoxuefangae G56
Derived from the reference map by orthology, which does not show that the pathway is active here.
Only part of this genome's gene assignments is listed here.
Class: Metabolism > Energy metabolism

Reactions:
Sulfate <=> Adenylyl sulfate. ATP + Sulfate <=> Diphosphate + Adenylyl sulfate (R00529, EC 2.7.7.4). Catalysed by sulfate adenylyltransferase subunit 2: cysD (ACQBAS_10190).
